Nitrotoluene degradation in unclassified Prevotellaceae (metagenomic species pangenome msp_1828)
Subsystem of Gut microbiome atlas model msp_1828, a genome-scale metabolic model of unclassified Prevotellaceae (metagenomic species pangenome msp_1828). It holds 3 reactions.
The model file names no subsystems; reactions are grouped by the subsystem or pathway that their identifiers have in BiGG, VMH, KEGG or MetaCyc, so a group may be only a fragment of its pathway.

- 2 NADPH + 2 H+ + Trinitrotoluene → H2O + 2 NADP + 4-Hydroxylamino-2,6-dinitrotoluene in the cytosol. rxn07804 (EC 1.-.-.-), no gene assigned.
- 2 NADH + 2 H+ + Trinitrotoluene → H2O + 2 NAD + 4-Hydroxylamino-2,6-dinitrotoluene in the cytosol. rxn07807 (EC 1.-.-.-), no gene assigned.
- 2 NADH + 2 H+ + Trinitrotoluene ⇌ H2O + 2 NAD + 2-Hydroxylamino-4,6-dinitrotoluene in the cytosol. rxn07832 (EC 1.-.-.-), no gene assigned.